Organism: Promethearchaeum syntrophicum, genome GCF_008000775.1 (Asgardarchaeota); 3 of 9 orthologous groups of one pathway present.

- SecY, Preprotein translocase subunit SecY (COG0201): DSAG12_RS04540 (WP_162306565.1, 504 aa)
- FtsY, Signal recognition particle GTPase FtsY (COG0552): DSAG12_RS16255 (WP_147664347.1, 298 aa)
- Oxa1, Archaeal membrane insertase Oxa1/YidC (COG1422): DSAG12_RS04545 (WP_147662020.1, 220 aa), DSAG12_RS09425 (WP_147662960.1, 199 aa), DSAG12_RS18635 (WP_162306841.1, 220 aa)
Not found in this genome: SecA (COG0653), SecB (COG1952), SecE (COG0690), SecG (COG1314), Srp (COG0541), YidC (COG0706)

Pathway or system: Sec pathway.
